# Thiamine metabolism - Staphylococcus pseudintermedius HKU10-03
KEGG pathway ssd00730
Organism: Staphylococcus pseudintermedius HKU10-03 (Prokaryotes > Bacteria > Bacilli > Staphylococcus)
Genes are placed on KEGG's reference pathway by orthology. The organism may not use every step.
Class: Metabolism > Metabolism of cofactors and vitamins

## Thiamine salvage pathway, HMP/HET => TMP (module M00899, complete in this genome)
1. 5-(2-Hydroxyethyl)-4-methylthiazole => 4-Methyl-5-(2-phosphooxyethyl)thiazole. ATP + 5-(2-Hydroxyethyl)-4-methylthiazole <=> ADP + 4-Methyl-5-(2-phosphooxyethyl)thiazole (R04448, EC 2.7.1.50). Catalysed by hydroxyethylthiazole kinase: SPSINT_1755.
2. New starting compound: 4-Amino-5-hydroxymethyl-2-methylpyrimidine => 4-Amino-2-methyl-5-(phosphooxymethyl)pyrimidine. ATP + 4-Amino-5-hydroxymethyl-2-methylpyrimidine <=> ADP + 4-Amino-2-methyl-5-(phosphooxymethyl)pyrimidine (R03471, EC 2.7.1.49). Catalysed by hydroxymethylpyrimidine/phosphomethylpyrimidine kinase: SPSINT_1756.
3. 4-Amino-2-methyl-5-(phosphooxymethyl)pyrimidine => 4-Amino-5-hydroxymethyl-2-methylpyrimidine diphosphate. ATP + 4-Amino-2-methyl-5-(phosphooxymethyl)pyrimidine <=> ADP + 4-Amino-5-hydroxymethyl-2-methylpyrimidine diphosphate (R04509, EC 2.7.4.7). Catalysed by hydroxymethylpyrimidine/phosphomethylpyrimidine kinase: SPSINT_1756.
4. 4-Amino-5-hydroxymethyl-2-methylpyrimidine diphosphate + 4-Methyl-5-(2-phosphooxyethyl)thiazole => Thiamin monophosphate. 4-Amino-5-hydroxymethyl-2-methylpyrimidine diphosphate + 4-Methyl-5-(2-phosphooxyethyl)thiazole <=> Diphosphate + Thiamin monophosphate (R03223, EC 2.5.1.3). Catalysed by thiamine-phosphate pyrophosphorylase: SPSINT_1754.

## Thiamine biosynthesis, prokaryotes, AIR (+ DXP/glycine) => TMP/TPP (module M00895, partly present)
1. Sulfur-carrier protein => Adenylyl-[sulfur-carrier protein]. Sulfur-carrier protein + ATP <=> Adenylyl-[sulfur-carrier protein] + Diphosphate (R07459, EC 2.7.7.73). Catalysed by sulfur carrier protein ThiS adenylyltransferase: SPSINT_0378.
2. Adenylyl-[sulfur-carrier protein] => Thiocarboxy-[sulfur-carrier protein]. [Enzyme]-S-sulfanylcysteine + Adenylyl-[sulfur-carrier protein] + Reduced acceptor <=> AMP + Thiocarboxy-[sulfur-carrier protein] + [Enzyme]-cysteine + Acceptor (R07461, EC 2.8.1.4). Catalysed by tRNA uracil 4-sulfurtransferase: SPSINT_1474.
3. New starting compound: Glycine => Iminoglycine. Glycine + Oxygen <=> Iminoglycine + Hydrogen peroxide (R07463, EC 1.4.3.19). Catalysed by glycine oxidase: SPSINT_0054.
4. 1-Deoxy-D-xylulose 5-phosphate + Iminoglycine + Thiocarboxy-[sulfur-carrier protein] => 2-[(2R,5Z)-2-Carboxy-4-methylthiazol-5(2H)-ylidene]ethyl phosphate. 1-Deoxy-D-xylulose 5-phosphate + Iminoglycine + Thiocarboxy-[sulfur-carrier protein] <=> 2-[(2R,5Z)-2-Carboxy-4-methylthiazol-5(2H)-ylidene]ethyl phosphate + Sulfur-carrier protein + 2 H2O (R10247, EC 2.8.1.10). Catalysed by thiazole synthase: SPSINT_0377.
5. 2-[(2R,5Z)-2-Carboxy-4-methylthiazol-5(2H)-ylidene]ethyl phosphate <=> 2-(2-Carboxy-4-methylthiazol-5-yl)ethyl phosphate (R09977, EC 5.3.99.10). Catalysed by thiazole tautomerase (transcriptional regulator TenI): SPSINT_0375.
6. New starting compound: Aminoimidazole ribotide => 4-Amino-2-methyl-5-(phosphooxymethyl)pyrimidine. Aminoimidazole ribotide + S-Adenosyl-L-methionine <=> 4-Amino-2-methyl-5-(phosphooxymethyl)pyrimidine + 5'-Deoxyadenosine + L-Methionine + Formate + CO (R03472, EC 4.1.99.17). Catalysed by phosphomethylpyrimidine synthase: SPSINT_2243.
7. 4-Amino-2-methyl-5-(phosphooxymethyl)pyrimidine => 4-Amino-5-hydroxymethyl-2-methylpyrimidine diphosphate. Reaction R04509 (SPSINT_1756), as in step 3 of module M00899.
8. 4-Amino-5-hydroxymethyl-2-methylpyrimidine diphosphate + 2-(2-Carboxy-4-methylthiazol-5-yl)ethyl phosphate => Thiamin monophosphate. 4-Amino-5-hydroxymethyl-2-methylpyrimidine diphosphate + 2-(2-Carboxy-4-methylthiazol-5-yl)ethyl phosphate <=> Thiamin monophosphate + Diphosphate + CO2 (R10712, EC 2.5.1.3). Catalysed by thiamine-phosphate pyrophosphorylase: SPSINT_1754.
9. Thiamin monophosphate => Thiamin diphosphate. Reaction R00617. No gene is listed for this step.

## Further reactions
- Thiamin monophosphate => Thiamine. Thiamin monophosphate + H2O <=> Thiamine + Orthophosphate (R02135, EC 3.1.3.1, 3.1.3.100). Catalysed by alkaline phosphatase: SPSINT_2236; ribosome biogenesis GTPase / thiamine phosphate phosphatase: SPSINT_0928.
- Thiamine => Thiamin diphosphate. ATP + Thiamine <=> AMP + Thiamin diphosphate (R00619, EC 2.7.6.2). Catalysed by thiamine pyrophosphokinase: SPSINT_0930.
- Thiamin diphosphate => Thiamin monophosphate. Thiamin diphosphate + H2O <=> Thiamin monophosphate + Orthophosphate (R00615, EC 3.6.1.-). Catalysed by ribosome biogenesis GTPase / thiamine phosphate phosphatase: SPSINT_0928.
- Thiamin diphosphate => Thiamin triphosphate. Thiamin diphosphate + ADP <=> Thiamin triphosphate + AMP (R11319, EC 2.7.4.3). Catalysed by adenylate kinase: SPSINT_1890.
- Thiamine => 4-Amino-5-hydroxymethyl-2-methylpyrimidine + 5-(2-Hydroxyethyl)-4-methylthiazole. Thiamine + H2O <=> 4-Amino-5-hydroxymethyl-2-methylpyrimidine + 5-(2-Hydroxyethyl)-4-methylthiazole + H+ (R02133, EC 3.5.99.2). Catalysed by thiaminase (transcriptional activator TenA): SPSINT_1757, SPSINT_2025.
- N-Formyl-4-amino-5-aminomethyl-2-methylpyrimidine => 4-Amino-5-aminomethyl-2-methylpyrimidine. N-Formyl-4-amino-5-aminomethyl-2-methylpyrimidine + H2O <=> 4-Amino-5-aminomethyl-2-methylpyrimidine + Formate (R11313, EC 3.5.1.-). Catalysed by formylaminopyrimidine deformylase: SPSINT_1690.
- 4-Amino-5-aminomethyl-2-methylpyrimidine => 4-Amino-5-hydroxymethyl-2-methylpyrimidine. 4-Amino-5-aminomethyl-2-methylpyrimidine + H2O <=> 4-Amino-5-hydroxymethyl-2-methylpyrimidine + Ammonia (R09993, EC 3.5.99.2). Catalysed by thiaminase (transcriptional activator TenA): SPSINT_1757, SPSINT_2025.
- D-Glyceraldehyde 3-phosphate + Pyruvate => 1-Deoxy-D-xylulose 5-phosphate. Pyruvate + D-Glyceraldehyde 3-phosphate <=> 1-Deoxy-D-xylulose 5-phosphate + CO2 (R05636, EC 2.2.1.7). Catalysed by 1-deoxy-D-xylulose-5-phosphate synthase: SPSINT_1217.
- [Enzyme]-cysteine + L-Cysteine => [Enzyme]-S-sulfanylcysteine. [Enzyme]-cysteine + L-Cysteine <=> [Enzyme]-S-sulfanylcysteine + L-Alanine (R07460, EC 2.8.1.7). Catalysed by cysteine desulfurase: SPSINT_1387, SPSINT_1475.

## Modules complete in this genome
- Thiamine salvage pathway, HMP/HET => TMP (M00899)
